One subsystem of Zygosaccharomyces_rouxii (Yeast-Species-GEMs, models), a genome-scale metabolic model of Zygosaccharomyces rouxii: 16 reactions and 1 gene.

- ATP + 1-phosphatidyl-1D-myo-inositol 4-phosphate (1-16:0, 2-16:1) → ADP + H+ + 1-phosphatidyl-1D-myo-inositol 4,5-bisphosphate (1-16:0, 2-16:1) in the nucleus. PI 4-P 5-kinase (1-16:0, 2-16:1), nucleus (EC 2.7.1.68), encoded by MSS4 [C5DT20_ZYGRC].
- ATP + 1-phosphatidyl-1D-myo-inositol 4-phosphate (1-16:1, 2-16:1) → ADP + H+ + 1-phosphatidyl-1D-myo-inositol 4,5-bisphosphate (1-16:1, 2-16:1) in the nucleus. PI 4-P 5-kinase (1-16:1, 2-16:1), nucleus (EC 2.7.1.68), encoded by MSS4 [C5DT20_ZYGRC].
- ATP + 1-phosphatidyl-1D-myo-inositol 4-phosphate (1-18:0, 2-16:1) → ADP + H+ + 1-phosphatidyl-1D-myo-inositol 4,5-bisphosphate (1-18:0, 2-16:1) in the nucleus. PI 4-P 5-kinase (1-18:0, 2-16:1), nucleus (EC 2.7.1.68), encoded by MSS4 [C5DT20_ZYGRC].
- ATP + 1-phosphatidyl-1D-myo-inositol 4-phosphate (1-18:1, 2-16:1) → ADP + H+ + 1-phosphatidyl-1D-myo-inositol 4,5-bisphosphate (1-18:1, 2-16:1) in the nucleus. PI 4-P 5-kinase (1-18:1, 2-16:1), nucleus (EC 2.7.1.68), encoded by MSS4 [C5DT20_ZYGRC].
- ATP + 1-phosphatidyl-1D-myo-inositol 4-phosphate (1-16:0, 2-18:1) → ADP + H+ + 1-phosphatidyl-1D-myo-inositol 4,5-bisphosphate (1-16:0, 2-18:1) in the nucleus. PI 4-P 5-kinase (1-16:0, 2-18:1), nucleus (EC 2.7.1.68), encoded by MSS4 [C5DT20_ZYGRC].
- ATP + 1-phosphatidyl-1D-myo-inositol 4-phosphate (1-16:1, 2-18:1) → ADP + H+ + 1-phosphatidyl-1D-myo-inositol 4,5-bisphosphate (1-16:1, 2-18:1) in the nucleus. PI 4-P 5-kinase (1-16:1, 2-18:1), nucleus (EC 2.7.1.68), encoded by MSS4 [C5DT20_ZYGRC].
- ATP + 1-phosphatidyl-1D-myo-inositol 4-phosphate (1-18:0, 2-18:1) → ADP + H+ + 1-phosphatidyl-1D-myo-inositol 4,5-bisphosphate (1-18:0, 2-18:1) in the nucleus. PI 4-P 5-kinase (1-18:0, 2-18:1), nucleus (EC 2.7.1.68), encoded by MSS4 [C5DT20_ZYGRC].
- ATP + 1-phosphatidyl-1D-myo-inositol 4-phosphate (1-18:1, 2-18:1) → ADP + H+ + 1-phosphatidyl-1D-myo-inositol 4,5-bisphosphate (1-18:1, 2-18:1) in the nucleus. PI 4-P 5-kinase (1-18:1, 2-18:1), nucleus (EC 2.7.1.68), encoded by MSS4 [C5DT20_ZYGRC].
- ATP + 1-phosphatidyl-1D-myo-inositol 4-phosphate (1-16:0, 2-16:1) → H+ + ADP + 1-phosphatidyl-1D-myo-inositol 4,5-bisphosphate (1-16:0, 2-16:1) in the cell envelope. PI 4-P 5-kinase (1-16:0, 2-16:1), cell envelope (EC 2.7.1.68), encoded by MSS4 [C5DT20_ZYGRC].
- ATP + 1-phosphatidyl-1D-myo-inositol 4-phosphate (1-16:1, 2-16:1) → H+ + ADP + 1-phosphatidyl-1D-myo-inositol 4,5-bisphosphate (1-16:1, 2-16:1) in the cell envelope. PI 4-P 5-kinase (1-16:1, 2-16:1), cell envelope (EC 2.7.1.68), encoded by MSS4 [C5DT20_ZYGRC].
- ATP + 1-phosphatidyl-1D-myo-inositol 4-phosphate (1-18:0, 2-16:1) → H+ + ADP + 1-phosphatidyl-1D-myo-inositol 4,5-bisphosphate (1-18:0, 2-16:1) in the cell envelope. PI 4-P 5-kinase (1-18:0, 2-16:1), cell envelope (EC 2.7.1.68), encoded by MSS4 [C5DT20_ZYGRC].
- ATP + 1-phosphatidyl-1D-myo-inositol 4-phosphate (1-18:1, 2-16:1) → H+ + ADP + 1-phosphatidyl-1D-myo-inositol 4,5-bisphosphate (1-18:1, 2-16:1) in the cell envelope. PI 4-P 5-kinase (1-18:1, 2-16:1), cell envelope (EC 2.7.1.68), encoded by MSS4 [C5DT20_ZYGRC].
- ATP + 1-phosphatidyl-1D-myo-inositol 4-phosphate (1-16:0, 2-18:1) → H+ + ADP + 1-phosphatidyl-1D-myo-inositol 4,5-bisphosphate (1-16:0, 2-18:1) in the cell envelope. PI 4-P 5-kinase (1-16:0, 2-18:1), cell envelope (EC 2.7.1.68), encoded by MSS4 [C5DT20_ZYGRC].
- ATP + 1-phosphatidyl-1D-myo-inositol 4-phosphate (1-16:1, 2-18:1) → H+ + ADP + 1-phosphatidyl-1D-myo-inositol 4,5-bisphosphate (1-16:1, 2-18:1) in the cell envelope. PI 4-P 5-kinase (1-16:1, 2-18:1), cell envelope (EC 2.7.1.68), encoded by MSS4 [C5DT20_ZYGRC].
- ATP + 1-phosphatidyl-1D-myo-inositol 4-phosphate (1-18:0, 2-18:1) → H+ + ADP + 1-phosphatidyl-1D-myo-inositol 4,5-bisphosphate (1-18:0, 2-18:1) in the cell envelope. PI 4-P 5-kinase (1-18:0, 2-18:1), cell envelope (EC 2.7.1.68), encoded by MSS4 [C5DT20_ZYGRC].
- ATP + 1-phosphatidyl-1D-myo-inositol 4-phosphate (1-18:1, 2-18:1) → H+ + ADP + 1-phosphatidyl-1D-myo-inositol 4,5-bisphosphate (1-18:1, 2-18:1) in the cell envelope. PI 4-P 5-kinase (1-18:1, 2-18:1), cell envelope (EC 2.7.1.68), encoded by MSS4 [C5DT20_ZYGRC].

Subsystem: Mitophagy - yeast